RNA degradation - Sphingobacterium bambusae
KEGG pathway sbam03018
Organism: Sphingobacterium bambusae (Prokaryotes > Bacteria > Bacteroidota > Sphingobacterium)
Projected from a reference pathway through KEGG orthologs, so not all of it need apply to this organism.
Only part of this genome's gene assignments is listed here.
Class: Genetic Information Processing > Folding, sorting and degradation

Genes:
  pfkA (SCB77_10300): 6-phosphofructokinase 1 [K00850; EC 2.7.1.11]
  pfkA (SCB77_20295): 6-phosphofructokinase 1 [K00850; EC 2.7.1.11]
  ppk1 (SCB77_01810): polyphosphate kinase [K00937; EC 2.7.4.1]
  pnp (SCB77_08245): polyribonucleotide nucleotidyltransferase [K00962; EC 2.7.7.8]
  eno (SCB77_06175): enolase 1/2/3 [K01689; EC 4.2.1.11]
  rho (SCB77_05865): transcription termination factor Rho [K03628]
  recQ (SCB77_20180): DNA helicase RecQ [K03654; EC 5.6.2.4]
  dnaK (SCB77_14575): molecular chaperone DnaK [K04043]
  groL (SCB77_13945): chaperonin GroEL [K04077; EC 5.6.1.7]
  rnr (SCB77_17300): ribonuclease R [K12573; EC 3.1.13.1]
  rny (SCB77_18950): ribonucrease Y [K18682; EC 3.1.-.-]
